Organism: Clostridium cellulosi, genome GCA_000953215.1 (Clostridia); 3 of 4 orthologous groups of one pathway present.

- SerA, Phosphoglycerate dehydrogenase (COG0111; EC 1.1.1.95): CCDG5_1376 (CDZ24490.1, 388 aa)
  (2R)-3-phosphoglycerate + NAD(+) = 3-phosphooxypyruvate + NADH + H(+)
- SerC, Phosphoserine aminotransferase (COG1932; EC 2.6.1.52): CCDG5_1375 (CDZ24489.1, 360 aa)
  (1) O-phospho-L-serine + 2-oxoglutarate = 3-phosphooxypyruvate + L-glutamate. (2) 4-(phosphooxy)-L-threonine + 2-oxoglutarate = (R)-3-hydroxy-2-oxo-4-phosphooxybutanoate + L-glutamate
- GlyA, Glycine/serine hydroxymethyltransferase (COG0112; EC 2.1.2.1): CCDG5_1952 (CDZ25044.1, 417 aa)
  (6R)-5,10-methylene-5,6,7,8-tetrahydrofolate + glycine + H2O = (6S)-5,6,7,8-tetrahydrofolate + L-serine
Not found in this genome: SerB (COG0560)

Pathway or system: Serine biosynthesis.
